MapMan bin: Cell cycle organisation > cytokinesis > preprophase microtubule organization > TON1-TRM-PP2A (TTP) preprophase band formation complex > component TON1
Species: Amborella trichopoda
Database: MapMan bin assignment (PLAZA 5.0)
Identifier: 13.4.1.2.1
Parent bin: Cell cycle organisation > cytokinesis > preprophase microtubule organization > TON1-TRM-PP2A (TTP) preprophase band formation complex

Genes assigned to this bin (1):
- ATR0594G132
